MapMan bin: DNA damage response > nucleotide excision repair (NER) > multi-functional TFIIh complex > core module
Species: Zea mays
Database: MapMan bin assignment (PLAZA 5.0)
Identifier: 14.6.3.2
Parent bin: DNA damage response > nucleotide excision repair (NER) > multi-functional TFIIh complex
Child terms with annotated genes: DNA damage response > nucleotide excision repair (NER) > multi-functional TFIIh complex > core module > subunit XPD (1); DNA damage response > nucleotide excision repair (NER) > multi-functional TFIIh complex > core module > subunit SSL1 (1); DNA damage response > nucleotide excision repair (NER) > multi-functional TFIIh complex > core module > subunit SSL2/XPB (1); DNA damage response > nucleotide excision repair (NER) > multi-functional TFIIh complex > core module > subunit TFB1 (1); DNA damage response > nucleotide excision repair (NER) > multi-functional TFIIh complex > core module > subunit TFB2 (1); DNA damage response > nucleotide excision repair (NER) > multi-functional TFIIh complex > core module > subunit TFB4 (1); DNA damage response > nucleotide excision repair (NER) > multi-functional TFIIh complex > core module > subunit TFB5 (1)

DNA damage response > nucleotide excision repair (NER) > multi-functional TFIIh complex > core module > subunit XPD (1):
- LOC100285960 (DNA repair helicase UVH6)

DNA damage response > nucleotide excision repair (NER) > multi-functional TFIIh complex > core module > subunit SSL1 (1):
- LOC100274342 (General transcription factor IIH subunit 2)

DNA damage response > nucleotide excision repair (NER) > multi-functional TFIIh complex > core module > subunit SSL2/XPB (1):
- LOC103651319 (uncharacterized LOC103651319)

DNA damage response > nucleotide excision repair (NER) > multi-functional TFIIh complex > core module > subunit TFB1 (1):
- LOC100193949 (uncharacterized LOC100193949)

DNA damage response > nucleotide excision repair (NER) > multi-functional TFIIh complex > core module > subunit TFB2 (1):
LOC103645755

DNA damage response > nucleotide excision repair (NER) > multi-functional TFIIh complex > core module > subunit TFB4 (1):
LOC100192494

DNA damage response > nucleotide excision repair (NER) > multi-functional TFIIh complex > core module > subunit TFB5 (1):
Zm00001eb267070
